Taurine and hypotaurine metabolism - Acholeplasma laidlawii
KEGG pathway acl00430
Organism: Acholeplasma laidlawii (Prokaryotes > Bacteria > Mycoplasmatota > Acholeplasma)
Genes are placed on KEGG's reference pathway by orthology. The organism may not use every step.
Class: Metabolism > Metabolism of other amino acids

[Phosphate acetyltransferase-acetate kinase pathway, acetyl-CoA => acetate (module M00579, complete in this genome)]
Step 1: Acetyl-CoA <=> Acetyl phosphate. Acetyl-CoA + Orthophosphate <=> CoA + Acetyl phosphate (R00230, EC 2.3.1.8). Catalysed by putative phosphotransacetylase: pduL (ACL_0013).
Step 2: Acetyl phosphate <=> Acetate. ATP + Acetate <=> ADP + Acetyl phosphate (R00315, EC 2.7.2.1). Catalysed by acetate kinase: ackA (ACL_0496).

[Further reactions]
- L-Alanine <=> Pyruvate. L-Alanine + NAD+ + H2O <=> Pyruvate + Ammonia + NADH + H+ (R00396, EC 1.4.1.1). Catalysed by alanine dehydrogenase: ald (ACL_1095).

[Modules complete in this genome]
- Phosphate acetyltransferase-acetate kinase pathway, acetyl-CoA => acetate (M00579)
